Protein families (COGs) of one pathway or functional system:

- NtpA (COG1155): Archaeal/vacuolar-type H+-ATPase catalytic subunit A/Vma1; EC 7.1.2.2. Reaction: ATP + H2O + 4 H(+)(in) = ADP + phosphate + 5 H(+)(out). Category: Energy production and conversion. Found in 472 of 2296 genomes (most in Euryarchaeota 102, Clostridia 84, Gammaproteobacteria 36, Crenarchaeota 29). PDB 3J9T
- NtpB (COG1156): Archaeal/vacuolar-type H+-ATPase subunit B/Vma2; EC 7.1.2.2. Reaction: ATP + H2O + 4 H(+)(in) = ADP + phosphate + 5 H(+)(out). Category: Energy production and conversion. Found in 470 of 2296 genomes (most in Euryarchaeota 103, Clostridia 83, Gammaproteobacteria 36, Crenarchaeota 28). PDB 3GQB
- NtpI (COG1269): Archaeal/vacuolar-type H+-ATPase subunit I/STV1; EC 7.1.2.2. Reaction: ATP + H2O + 4 H(+)(in) = ADP + phosphate + 5 H(+)(out). Category: Energy production and conversion. Found in 482 of 2296 genomes (most in Euryarchaeota 102, Clostridia 85, Gammaproteobacteria 36, Crenarchaeota 29). PDB 2JTW
- NtpE (COG1390): Archaeal/vacuolar-type H+-ATPase subunit E/Vma4; EC 7.1.2.2. Reaction: ATP + H2O + 4 H(+)(in) = ADP + phosphate + 5 H(+)(out). Category: Energy production and conversion. Found in 418 of 2296 genomes (most in Euryarchaeota 102, Clostridia 83, Crenarchaeota 29, Gammaproteobacteria 21). PDB 2DM9
- NtpD (COG1394): Archaeal/vacuolar-type H+-ATPase subunit D/Vma8; EC 7.1.2.2. Reaction: ATP + H2O + 4 H(+)(in) = ADP + phosphate + 5 H(+)(out). Category: Energy production and conversion. Found in 473 of 2296 genomes (most in Euryarchaeota 102, Clostridia 84, Gammaproteobacteria 36, Crenarchaeota 29). PDB 3AON
- NtpF (COG1436): Archaeal/vacuolar-type H+-ATPase subunit F/Vma7; EC 7.1.2.2. Reaction: ATP + H2O + 4 H(+)(in) = ADP + phosphate + 5 H(+)(out). Category: Energy production and conversion. Found in 376 of 2296 genomes (most in Euryarchaeota 103, Clostridia 83, Crenarchaeota 23, Gammaproteobacteria 18). PDB 2D00
- NtpC (COG1527): Archaeal/vacuolar-type H+-ATPase subunit C/Vma6; EC 7.1.2.2. Reaction: ATP + H2O + 4 H(+)(in) = ADP + phosphate + 5 H(+)(out). Category: Energy production and conversion. Found in 367 of 2296 genomes (most in Euryarchaeota 101, Clostridia 83, Crenarchaeota 19, Gammaproteobacteria 17). PDB 1R5Z
- NtpH (COG2811): Archaeal/vacuolar-type H+-ATPase subunit H; EC 7.1.2.2. Reaction: ATP + H2O + 4 H(+)(in) = ADP + phosphate + 5 H(+)(out). Category: Energy production and conversion. Found in 177 of 2296 genomes (most in Euryarchaeota 97, Clostridia 22, Actinomycetota 14, Thermoplasmatota 10)

These groups make up the pathway or system: A/V-type ATP synthase.
